Organism: Smittium simulii. Proteins placed by automatic annotation (unreviewed entries).

Sub-pathway: L-glutamate from 2-oxoglutarate and L-glutamine (NAD(+) route)
Step 1 of 1: glutamate synthase (NADH) (EC 1.4.1.14). Genes: BB561_000287 (A0A2T9YZR3)
  2 L-glutamate + NAD(+) = L-glutamine + 2-oxoglutarate + NADH + H(+) [RHEA:13753]

Pathway: L-glutamate biosynthesis via GLT pathway (amino-acid biosynthesis) in Smittium simulii.
